UMP biosynthesis via de novo pathway in Rickenella mellea

Class: Pyrimidine metabolism. Proteins placed by automatic annotation (unreviewed entries).

Sub-pathway: (S)-dihydroorotate from bicarbonate
Step 2 of 3: aspartate carbamoyltransferase (EC 2.1.3.2); carbamoyl-phosphate synthase (glutamine-hydrolyzing) (EC 6.3.5.5); carbamoyl-phosphate synthase (ammonia) (EC 6.3.4.16); glutaminase (EC 3.5.1.2). Genes: BD410DRAFT_897026 (A0A4Y7QAH1)
  carbamoyl phosphate + L-aspartate = N-carbamoyl-L-aspartate + phosphate + H(+) [RHEA:20013]
  hydrogencarbonate + L-glutamine + 2 ATP + H2O = carbamoyl phosphate + L-glutamate + 2 ADP + phosphate + 2 H(+) [RHEA:18633]
  hydrogencarbonate + NH4(+) + 2 ATP = carbamoyl phosphate + 2 ADP + phosphate + 2 H(+) [RHEA:18029]
  L-glutamine + H2O = L-glutamate + NH4(+) [RHEA:15889]

Sub-pathway: orotate from (S)-dihydroorotate (quinone route)
Step 1 of 1: dihydroorotate dehydrogenase (quinone) (EC 1.3.5.2). Genes: BD410DRAFT_786540 (A0A4Y7Q9V1)
  (S)-dihydroorotate + a quinone = orotate + a quinol [RHEA:30187]

Sub-pathway: UMP from orotate
Step 2 of 2: orotidine-5'-phosphate decarboxylase (EC 4.1.1.23). Genes: BD410DRAFT_892764 (A0A4V3AZK9)
  orotidine 5'-phosphate + H(+) = UMP + CO2 [RHEA:11596]

Not placed at a step:
Other members. Genes: BD410DRAFT_779849 (A0A4R5XED1), BD410DRAFT_789147 (A0A4Y7Q335), BD410DRAFT_711932 (A0A4Y7QNV0)
